# RNA processing > organelle machinery > RNA modification > tRNA maturation > GTPase (TrmE)

Organism: Physcomitrium patens
Source: MapMan bin assignment (MapMan store resource 542)

Genes assigned to this bin (2):
- pp3c13_12510v3.1
- pp3c13_12516v3.1

Identifier: 16.6.2.1.2
Parent bin: RNA processing > organelle machinery > RNA modification > tRNA maturation
